A KEGG organism pathway
Organism: Planctomyces sp. SH-PL62 (Prokaryotes > Bacteria > Planctomycetota > Planctomyces)
The steps and any description are KEGG's general ones. This genome's genes are matched to them by orthology.

[Genes]
- tagO_1 (VT85_00100): putative undecaprenyl-phosphate N-acetylglucosaminyl 1-phosphate transferase [K02851; EC 2.7.8.33, 2.7.8.35]
- tagO_2 (VT85_02850): putative undecaprenyl-phosphate N-acetylglucosaminyl 1-phosphate transferase [K02851; EC 2.7.8.33, 2.7.8.35]

This pathway is O-Antigen repeat unit biosynthesis - Planctomyces sp. SH-PL62.
KEGG pathway plh00542
Class: Metabolism > Glycan biosynthesis and metabolism
